Lipoprotein biosynthesis (N-acyl transfer) in Thermocrinis minervae

Class: Protein modification. Proteins placed by automatic annotation (unreviewed entries).

Member: apolipoprotein N-acyltransferase (EC 2.3.1.269). Genes: lnt (SAMN05444391_1217, A0A1M6SY91)
  N-terminal S-1,2-diacyl-sn-glyceryl-L-cysteinyl-[lipoprotein] + a glycerophospholipid = N-acyl-S-1,2-diacyl-sn-glyceryl-L-cysteinyl-[lipoprotein] + a 2-acyl-sn-glycero-3-phospholipid + H(+) [RHEA:48228]
